A KEGG organism pathway
Organism: Burkholderia gladioli ATCC 10248 (Prokaryotes > Bacteria > Betaproteobacteria > Burkholderia)
The steps and any description are KEGG's general ones. This genome's genes are matched to them by orthology.

## Reactions
* trans,trans-Farnesyl diphosphate => Presqualene diphosphate. 2 trans,trans-Farnesyl diphosphate <=> Diphosphate + Presqualene diphosphate (R00702, EC 2.5.1.21). Catalysed by farnesyl-diphosphate farnesyltransferase: BM43_6592.
* Presqualene diphosphate => Squalene. Presqualene diphosphate + NADPH + H+ <=> Diphosphate + Squalene + NADP+ (R02872, EC 2.5.1.21). Catalysed by farnesyl-diphosphate farnesyltransferase: BM43_6592.
* Squalene <=> Diploptene (R07322, EC 5.4.99.17). Catalysed by squalene-hopene/tetraprenyl-beta-curcumene cyclase: shc (BM43_7081), shc (BM43_6721).
* Squalene => Diplopterol. Squalene + H2O <=> Diplopterol (R07323, EC 4.2.1.129). Catalysed by squalene-hopene/tetraprenyl-beta-curcumene cyclase: shc.

This pathway is Sesquiterpenoid and triterpenoid biosynthesis - Burkholderia gladioli ATCC 10248.
KEGG pathway bgo00909
Class: Metabolism > Metabolism of terpenoids and polyketides
